Organism: Vigna angularis
Source: PlantRegMap
Method: promoter scan with the factor's binding motif, no further support

Genes with the motif in their promoter (216):
Vang0002ss01310 Vang0002ss01450 Vang0010ss00770 Vang0010ss01700 Vang0010ss01770 Vang0010ss03010 Vang0013ss00180 Vang0016ss00300 Vang0017s00820 Vang0021ss00540 Vang0021ss00550 Vang0021ss00570 Vang0021ss00630 Vang0021ss02440 Vang0022ss00650 Vang0022ss01460 Vang0022ss01690 Vang0022ss02400 Vang0022ss02780 Vang0022ss03640 Vang0022ss03950 Vang0022ss04460 Vang0026ss00150 Vang0027ss00100 Vang0027ss00230
Vang0029ss00190 Vang0029ss00550 Vang0032ss00740 Vang0032ss01240 Vang0039ss00630 Vang0039ss01260 Vang0041s00030 Vang0041s00170 Vang0041s00340 Vang0041ss00600 Vang0041ss00840 Vang0045ss00560 Vang0045ss01340 Vang0057s00440 Vang0057ss00020 Vang0057ss00670 Vang0058ss00500 Vang0063ss00420 Vang0064ss00740 Vang0069ss00790 Vang0069ss01460 Vang0076s00270 Vang0084s00190 Vang0090s00250 Vang0103s00010
Vang0103s00270 Vang0103s00290 Vang0110s00460 Vang0145s00160 Vang0155s00080 Vang0156s00050 Vang0159s00450 Vang0175s00060 Vang0190s00130 Vang01g00970 Vang01g01200 Vang01g01420 Vang01g01830 Vang01g03970 Vang01g04230 Vang01g05000 Vang01g05350 Vang01g05390 Vang01g05420 Vang01g07580 Vang01g08370 Vang01g10390 Vang01g10670 Vang01g10700 Vang01g11020
Vang01g12640 Vang01g15490 Vang01g15660 Vang0204s00370 Vang0214s00050 Vang0229s00060 Vang0259s00030 Vang02g00100 Vang02g00200 Vang02g00490 Vang02g00870 Vang02g02180 Vang02g04740 Vang02g04940 Vang02g06150 Vang02g07250 Vang02g09260 Vang02g10520 Vang02g13850 Vang0308s00100 Vang0345s00050 Vang0345s00070 Vang03g01550 Vang03g02750 Vang03g04240
Vang03g05760 Vang03g07480 Vang03g07800 Vang03g09800 Vang03g10290 Vang03g12810 Vang03g13600 Vang03g14030 Vang03g14860 Vang03g15340 Vang03g16720 Vang03g17440 Vang0489s00050 Vang04g01270 Vang04g04480 Vang04g05270 Vang04g07510 Vang04g08280 Vang04g10090 Vang04g11380 Vang04g11600 Vang04g12230 Vang04g12290 Vang04g14730 Vang04g15180
Vang04g15200 Vang0552s00020 Vang0578s00070 Vang0578s00080 Vang0582s00080 Vang0584s00050 Vang05g00280 Vang05g00910 Vang05g02850 Vang05g02890 Vang05g03790 Vang05g03830 Vang05g04350 Vang05g05760 Vang05g06790 Vang05g08640 Vang05g08980 Vang05g09290 Vang0655s00030 Vang0699s00060 Vang06g01260 Vang06g01310 Vang06g02210 Vang06g02900 Vang06g05030
Vang06g07000 Vang06g08950 Vang06g09270 Vang06g14100 Vang06g14120 Vang06g15130 Vang06g16290 Vang06g17460 Vang06g19920 Vang06g20690 Vang06g20960 Vang06g23600 Vang06g24180 Vang06g25610 Vang06g25840 Vang0707s00010 Vang0724s00020 Vang07g02450 Vang07g02700 Vang07g03760 Vang07g04190 Vang07g04860 Vang07g05350 Vang07g06530 Vang0818s00030
Vang0845s00030 Vang0857s00030 Vang0884s00030 Vang08g00430 Vang08g01730 Vang08g03180 Vang08g06020 Vang09g02400 Vang09g03170 Vang09g04050 Vang09g04150 Vang09g06800 Vang09g07150 Vang09g08030 Vang10g00910 Vang10g01230 Vang10g02670 Vang10g03180 Vang10g04620 Vang10g04630 Vang10g04640 Vang10g04950 Vang10g05550 Vang10g06150 Vang10g06570
Vang10g07280 Vang11g02120 Vang11g03050 Vang11g03470 Vang11g05440 Vang11g06170 Vang11g10150 Vang11g11620 Vang11g11860 Vang11g12320 Vang11g16740 Vang11g18540 Vang11g18660 Vang11g18860 Vang1445s00010 Vang1706s00010

Regulon: Vang05g10610 targets
